Putative Transporters in Streptomyces caatingaensis CMAA 1322
Subsystem of EMBL GEMs Streptomyces caatingaensis CMAA 1322, a genome-scale metabolic model of Streptomyces caatingaensis CMAA 1322. It holds 4 reactions and 3 genes.
The model file names no subsystems; reactions are grouped by the subsystem or pathway that their identifiers have in BiGG, VMH, KEGG or MetaCyc, so a group may be only a fragment of its pathway.

1. D-glucarate transport via proton symport, reversible
   D-Glucarate [extracellular space] + H+ [extracellular space] <=> D-Glucarate [cytosol] + H+ [cytosol]
   Genes: WP_049719127.1

2. 4-aminobutyrate/glutamate antiport
   4-Aminobutanoate [cytosol] + L-Glutamate [extracellular space] <=> L-Glutamate [cytosol] + 4-Aminobutanoate [extracellular space]
   Genes: WP_049715596.1

3. 3-hydroxycinnamic acid transport via proton symport, reversible
   3-hydroxycinnamic acid [extracellular space] + H+ [extracellular space] <=> 3-hydroxycinnamic acid [cytosol] + H+ [cytosol]
   Genes: WP_049718473.1

4. 3-(3-hydroxyphenyl)propionate transport via proton symport, reversible
   3-(3-hydroxy-phenyl)propionate [extracellular space] + H+ [extracellular space] <=> 3-(3-hydroxy-phenyl)propionate [cytosol] + H+ [cytosol]
   Genes: WP_049718473.1